# Cell wall organisation > hemicellulose > xylan > biosynthesis > xylosyltransferase activities > xylosyltransferase (IRX14)

Organism: Glycine max
Source: MapMan bin assignment (MapMan store resource 533)

Genes assigned to this bin (5):
glyma.05g096600, LOC100777505, LOC100788223, LOC100804618, PGLCAT8

Identifier: 21.2.2.1.3.3
Parent bin: Cell wall organisation > hemicellulose > xylan > biosynthesis > xylosyltransferase activities
